Organism: Salegentibacter salegens. Proteins placed by automatic annotation (unreviewed entries).

Other members. Genes: SAMN05878281_0986 (A0A1M7JIE7), SAMN05878281_2231 (A0A1M7M1N1)

Pathway: DNA replication (genetic information processing) in Salegentibacter salegens.
